# Arginine and proline metabolism - Planococcus versutus
KEGG pathway pll00330
Organism: Planococcus versutus (Prokaryotes > Bacteria > Bacilli > Planococcus)
Projected from a reference pathway through KEGG orthologs, so not all of it need apply to this organism.
Class: Metabolism > Amino acid metabolism

Polyamine biosynthesis, arginine => agmatine => putrescine => spermidine (module M00133, complete in this genome):
Step 1: L-Arginine => Agmatine. L-Arginine <=> Agmatine + CO2 (R00566, EC 4.1.1.19). Catalysed by arginine decarboxylase: I858_012715.
Step 2: Agmatine => Putrescine. Agmatine + H2O <=> Putrescine + Urea (R01157, EC 3.5.3.11). Catalysed by agmatinase: I858_010555.
Step 3: New starting compound: S-Adenosyl-L-methionine => S-Adenosylmethioninamine. S-Adenosyl-L-methionine + H+ <=> S-Adenosylmethioninamine + CO2 (R00178, EC 4.1.1.50). Catalysed by S-adenosylmethionine decarboxylase: I858_001280.
Step 4: S-Adenosylmethioninamine + Putrescine => Spermidine. S-Adenosylmethioninamine + Putrescine <=> 5'-Methylthioadenosine + Spermidine (R01920, EC 2.5.1.16). Catalysed by spermidine synthase: I858_010550.

Proline metabolism (module M00972, complete in this genome):
Step 1: L-Ornithine <=> L-Glutamate 5-semialdehyde. L-Ornithine + 2-Oxoglutarate <=> L-Glutamate 5-semialdehyde + L-Glutamate (R00667, EC 2.6.1.13). Catalysed by ornithine--oxo-acid transaminase: I858_002110.
Step 2: L-Glutamate 5-semialdehyde <=> (S)-1-Pyrroline-5-carboxylate. L-Glutamate 5-semialdehyde <=> (S)-1-Pyrroline-5-carboxylate + H2O (R03314). Non-enzymatic.
Step 3: (S)-1-Pyrroline-5-carboxylate <=> L-Proline. L-Proline + NAD+ <=> (S)-1-Pyrroline-5-carboxylate + NADH + H+ (R01248, EC 1.5.1.2). Catalysed by pyrroline-5-carboxylate reductase: I858_015520. Alternatively: L-Proline + NADP+ <=> (S)-1-Pyrroline-5-carboxylate + NADPH + H+ (R01251, EC 1.5.1.2). Catalysed by pyrroline-5-carboxylate reductase: I858_015520.
Step 4: L-Proline => (S)-1-Pyrroline-5-carboxylate. L-Proline + Quinone <=> (S)-1-Pyrroline-5-carboxylate + Hydroquinone (R01253, EC 1.5.5.2). Catalysed by proline dehydrogenase: I858_006165, I858_000180.

GABA biosynthesis, eukaryotes, putrescine => GABA (module M00135, complete in this genome):
Step 1: Putrescine => N-Acetylputrescine. Reaction R01156. No gene is listed for this step.
Step 2: N-Acetylputrescine => N4-Acetylaminobutanal. N-Acetylputrescine + H2O + Oxygen <=> N4-Acetylaminobutanal + Ammonia + Hydrogen peroxide (R04025, EC 1.4.3.4). Catalysed by monoamine oxidase: I858_001785.
Step 3: N4-Acetylaminobutanal => 4-Acetamidobutanoate. N4-Acetylaminobutanal + NAD+ + H2O <=> 4-Acetamidobutanoate + NADH + H+ (R05050, EC 1.2.1.3). Catalysed by aldehyde dehydrogenase (NAD+): I858_003530, I858_012450.
Step 4: 4-Acetamidobutanoate => 4-Aminobutanoate. Reaction R01987. No gene is listed for this step.

Further reactions:
* L-Glutamate 5-semialdehyde => L-Glutamate. L-Glutamate 5-semialdehyde + NADP+ + H2O <=> L-Glutamate + NADPH + H+ (R13148, EC 1.2.1.88). Catalysed by 1-pyrroline-5-carboxylate dehydrogenase: I858_002115.
* L-Arginine => L-Ornithine. L-Arginine + H2O <=> L-Ornithine + Urea (R00551, EC 3.5.3.1). Catalysed by arginase: I858_006945.
* 4-Guanidinobutanamide => 4-Guanidinobutanoate. 4-Guanidinobutanamide + H2O <=> 4-Guanidinobutanoate + Ammonia (R03180, EC 3.5.1.4). Catalysed by amidase: I858_004410.
* 4-Aminobutyraldehyde => 4-Aminobutanoate. 4-Aminobutyraldehyde + NADP+ + H2O <=> 4-Aminobutanoate + NADPH + H+ (R01986, EC 1.2.1.3). Catalysed by aldehyde dehydrogenase (NAD+): I858_003530, I858_012450.
* 4-Aminobutyraldehyde => 4-Aminobutanoate. 4-Aminobutyraldehyde + NAD+ + H2O <=> 4-Aminobutanoate + NADH + H+ (R02549, EC 1.2.1.3). Catalysed by aldehyde dehydrogenase (NAD+): I858_003530, I858_012450.
* Putrescine => N-Acetylputrescine. Acetyl-CoA + Putrescine <=> CoA + N-Acetylputrescine (R01154, EC 2.3.1.57). Catalysed by diamine N-acetyltransferase: I858_008030.
* Creatinine <=> Creatine. Creatinine + H2O <=> Creatine (R01884, EC 3.5.2.10). Catalysed by creatinine amidohydrolase: I858_004075.
* N-Methylhydantoin <=> N-Carbamoylsarcosine. ATP + N-Methylhydantoin + 2 H2O <=> ADP + Orthophosphate + N-Carbamoylsarcosine (R03187, EC 3.5.2.14). Catalysed by N-methylhydantoinase A: I858_004555; N-methylhydantoinase B: I858_004550.
* L-Glutamate 5-semialdehyde => L-Glutamate. L-Glutamate 5-semialdehyde + NAD+ + H2O <=> L-Glutamate + NADH + H+ (R00245, EC 1.2.1.88). Catalysed by 1-pyrroline-5-carboxylate dehydrogenase: I858_002115.
* (S)-1-Pyrroline-5-carboxylate => L-Glutamate. (S)-1-Pyrroline-5-carboxylate + NAD+ + 2 H2O <=> L-Glutamate + NADH + H+ (R00707, EC 1.2.1.88). Catalysed by 1-pyrroline-5-carboxylate dehydrogenase: I858_002115.
* L-1-Pyrroline-3-hydroxy-5-carboxylate => Hydroxyproline. Hydroxyproline + NAD+ <=> L-1-Pyrroline-3-hydroxy-5-carboxylate + NADH + H+ (R03291, EC 1.5.1.2). Catalysed by pyrroline-5-carboxylate reductase: I858_015520.
* L-1-Pyrroline-3-hydroxy-5-carboxylate => Hydroxyproline. Hydroxyproline + NADP+ <=> L-1-Pyrroline-3-hydroxy-5-carboxylate + NADPH + H+ (R03293, EC 1.5.1.2). Catalysed by pyrroline-5-carboxylate reductase: I858_015520.
* L-4-Hydroxyglutamate semialdehyde => L-erythro-4-Hydroxyglutamate. L-erythro-4-Hydroxyglutamate + NADH + H+ <=> L-4-Hydroxyglutamate semialdehyde + NAD+ + H2O (R05051, EC 1.2.1.88). Catalysed by 1-pyrroline-5-carboxylate dehydrogenase: I858_002115.
* L-erythro-4-Hydroxyglutamate => (4R)-4-Hydroxy-2-oxoglutarate. L-erythro-4-Hydroxyglutamate + 2-Oxoglutarate <=> (4R)-4-Hydroxy-2-oxoglutarate + L-Glutamate (R05052, EC 2.6.1.1). Catalysed by aspartate aminotransferase: I858_014100.
* L-erythro-4-Hydroxyglutamate => (4R)-4-Hydroxy-2-oxoglutarate. D-Aspartate + (4R)-4-Hydroxy-2-oxoglutarate <=> Oxaloacetate + L-erythro-4-Hydroxyglutamate (R05053, EC 2.6.1.21). Catalysed by D-alanine transaminase: I858_001640.
* L-1-Pyrroline-3-hydroxy-5-carboxylate => L-erythro-4-Hydroxyglutamate. L-1-Pyrroline-3-hydroxy-5-carboxylate + NAD+ + 2 H2O <=> L-erythro-4-Hydroxyglutamate + NADH + H+ (R04444, EC 1.2.1.88). Catalysed by 1-pyrroline-5-carboxylate dehydrogenase: I858_002115.
* L-1-Pyrroline-3-hydroxy-5-carboxylate => L-erythro-4-Hydroxyglutamate. L-1-Pyrroline-3-hydroxy-5-carboxylate + NADP+ + 2 H2O <=> L-erythro-4-Hydroxyglutamate + NADPH + H+ (R04445, EC 1.2.1.88). Catalysed by 1-pyrroline-5-carboxylate dehydrogenase: I858_002115.

Modules complete in this genome:
* Polyamine biosynthesis, arginine => agmatine => putrescine => spermidine (M00133)
* GABA biosynthesis, eukaryotes, putrescine => GABA (M00135)
* Proline degradation, proline => glutamate (M00970)
* Proline metabolism (M00972)
